# Protein biosynthesis > ribosome biogenesis > small ribosomal subunit (SSU) > SSU proteome > component uS5

Organism: Beta vulgaris subsp. vulgaris
Source: MapMan bin assignment (MapMan store resource 534)

Genes assigned to this bin (2):
- bv8_190470_fhpe
- bv_004290_qdmn

Identifier: 17.1.3.1.6
Parent bin: Protein biosynthesis > ribosome biogenesis > small ribosomal subunit (SSU) > SSU proteome
